Organism: Edwardsiella ictaluri 93-146, genome GCF_000022885.2 (Gammaproteobacteria); 6 of 8 orthologous groups of one pathway present.

- PdxB, 4-phosphoerythronate dehydrogenase (COG1052; EC 1.1.1.290): NT01EI_RS08475 (WP_015871258.1, 330 aa), NT01EI_RS11035 (WP_015871818.1, 316 aa)
  4-phospho-D-erythronate + NAD(+) = (R)-3-hydroxy-2-oxo-4-phosphooxybutanoate + NADH + H(+)
- dxs, Deoxyxylulose-5-phosphate synthase (COG1154; EC 2.2.1.7): NT01EI_RS04740 (WP_015870454.1, 621 aa)
  D-glyceraldehyde 3-phosphate + pyruvate + H(+) = 1-deoxy-D-xylulose 5-phosphate + CO2
- pdxA, 4-hydroxy-L-threonine phosphate dehydrogenase PdxA (COG1995; EC 1.1.1.262): NT01EI_RS03100 (WP_015870112.1, 331 aa)
  4-(phosphooxy)-L-threonine + NAD(+) = 3-amino-2-oxopropyl phosphate + CO2 + NADH
- pdxJ, Pyridoxine 5'-phosphate synthase PdxJ (COG0854; EC 2.6.99.2): NT01EI_RS13250 (WP_015872272.1, 243 aa)
  3-amino-2-oxopropyl phosphate + 1-deoxy-D-xylulose 5-phosphate = pyridoxine 5'-phosphate + phosphate + 2 H2O + H(+)
- pdxK, Pyridoxal/pyridoxine/pyridoxamine kinase (COG2240; EC 2.7.1.35): NT01EI_RS09150 (WP_015871402.1, 288 aa)
  pyridoxal + ATP = pyridoxal 5'-phosphate + ADP + H(+)
- pdxH, Pyridoxine/pyridoxamine 5'-phosphate oxidase (COG0259; EC 1.4.3.5): NT01EI_RS09160 (WP_015871404.1, 217 aa)
  (1) pyridoxamine 5'-phosphate + O2 + H2O = pyridoxal 5'-phosphate + H2O2 + NH4(+). (2) pyridoxine 5'-phosphate + O2 = pyridoxal 5'-phosphate + H2O2
Not found in this genome: SNZ1 (COG0214), SNZ2 (COG0311)

Pathway or system: Pyridoxal phosphate biosynthesis.
